# TGF-beta signaling pathway - Mycteria americana (wood stork)
KEGG pathway mame04350
Organism: Mycteria americana (wood stork) (Eukaryotes > Animals > Birds > other Neoaves)
The steps and any description are KEGG's general ones. This genome's genes are matched to them by orthology.
Only part of this genome's gene assignments is listed here.
Class: Environmental Information Processing > Signal transduction

## Interactions and regulation (reference wiring, genes placed by orthology)
Key: -> activation, -| inhibition, => induced expression, =| repressed expression, --- binding, -+- dissociation, ..> indirect effect, -/- lost interaction, ... state change.
BMP4/BMP6 -> BMPR1A/BMPR1B
BMPR1A/BMPR1B -> SMAD1/SMAD5/SMAD9 (phosphorylation)
BMPR1A/BMPR1B --- BMPR2/ACVR2A; the complex of HJV + NEO1
INHBB -> BMPR1A/BMPR1B
the complex of Fe3+ + TF -> TFRC
TFRC -> 142403436 [TFR2]
142403436 [TFR2] --- HJV
Fe3+ --- TF
NEO1 --- HJV
RGMA/RGMB/142403823 [RGMB] --- BMPR1A/BMPR1B
SMAD1/SMAD5/SMAD9 -> SMAD4/142420626 [SMAD4]
GREM2/GREM1 -| BMP4 group (BMP4, BMP5, BMP6, BMP7, GDF5, GDF6, GDF7, AMH, 142419489 [BMP8])
BMP4 group -> BMPR2/AMHR2
NBL1 -| BMP4 group
CHRD -| BMP4 group
BMP4 -> BMPR1A/BMPR1B
NOG/142416114 [NOG] -| BMP4 group
BAMBI -| BMPR1A/BMPR1B
the complex of SMAD4/142420626 [SMAD4] + SMAD1/SMAD5/SMAD9 => ID1 group (ID1, ID2, ID3, ID4)
MAPK1 -| SMAD1/SMAD5/SMAD9; SMAD2/SMAD3
SMAD2/SMAD3 -> SMAD4/142420626 [SMAD4]
TMEM53 -| SMAD1/SMAD5/SMAD9
LEMD3 -| SMAD1/SMAD5/SMAD9; SMAD2/SMAD3
THBS1 -| LTBP1
LTBP1 -| TGFB1/TGFB2/TGFB3
TGFB1/TGFB2/TGFB3 -> TGFBR2/142414280 [TGFBR2]
TGFBR2/142414280 [TGFBR2] -> RHOA; PPP2R1A/PPP2CB/PPP2CA
PPP2R1A/PPP2CB/PPP2CA -> RPS6KB2/RPS6KB1 (dephosphorylation)
RHOA -> ROCK1
DCN -| TGFB1/TGFB2/TGFB3
IFNG -> SMAD6/142420664 [SMAD6] (indirect effect)
SMAD6/142420664 [SMAD6] -| SMAD2/SMAD3; SMAD1/SMAD5/SMAD9
SMAD6/142420664 [SMAD6] --- SMURF1/SMURF2
SMURF1/SMURF2 -| the complex of TGFBR2/142414280 [TGFBR2] + TGFBR1
142403383 [TNF] -> SMAD6/142420664 [SMAD6] (indirect effect)
BAMBI -| TGFBR1
TGFBR1 -> SMAD2/SMAD3 (phosphorylation)
ZFYVE9/ZFYVE16 -+- SMAD2/SMAD3
the complex of SMAD4/142420626 [SMAD4] + SMAD2/SMAD3 -> the complex of TFDP1 + E2F5/E2F4 + RBL1
the complex of TFDP1 + E2F5/E2F4 + RBL1 =| MYC
the complex of SKP1 + CUL1 + RBX1 -| SMAD2/SMAD3
SKI --- the complex of NCOR1 + SKIL + HDAC2/HDAC1 + SIN3A
the complex of SKI + NCOR1 + SKIL + HDAC2/HDAC1 + SIN3A -| SMAD4/142420626 [SMAD4]
FMOD -| TGFB1/TGFB2/TGFB3
EMP3 --- TGFBR2/142414280 [TGFBR2]
LRRC32/NRROS/142415212 [LRRC32] -> TGFB1/TGFB2/TGFB3 (binding/association)
TGIF2 -| SMAD2/SMAD3
FST -| INHBA group (INHBA, INHBB, INHBC, 142421128 [INHBE])
INHBA group -> ACVR2A/ACVR2B
INHBA group -| TGFB1/TGFB2/TGFB3; NODAL
NODAL -> ACVR2A/ACVR2B
142407813 [LEFTY] -| TGFB1/TGFB2/TGFB3; NODAL
BAMBI -| ACVR1B
ACVR1B -> SMAD2/SMAD3 (phosphorylation)
ACVR1B/ACVR1C -> SMAD2/SMAD3 (phosphorylation)
the complex of SMAD4/142420626 [SMAD4] + SMAD2/SMAD3 => PITX2

## Genes
SKP1 (142413350): S-phase kinase-associated protein 1 [K03094]
142403383: tumor necrosis factor superfamily, member 2 [K03156]
CUL1 (142405761): cullin 1 [K03347]
PPP2R1A (142403375): serine/threonine-protein phosphatase 2A regulatory subunit A [K03456]
RBX1 (142409023): E3 ubiquitin-protein ligase RBX1 [K03868; EC 2.3.2.32]
MAPK1 (142416599): mitogen-activated protein kinase 1/3 [K04371; EC 2.7.11.24]
MYC (142406408): Myc proto-oncogene protein [K04377]
PPP2CB (142409564): serine/threonine-protein phosphatase 2A catalytic subunit [K04382; EC 3.1.3.16]
PPP2CA (142413840): serine/threonine-protein phosphatase 2A catalytic subunit [K04382; EC 3.1.3.16]
TGFBR2 (142405575): TGF-beta receptor type-2 [K04388; EC 2.7.11.30]
142414280: TGF-beta receptor type-2 [K04388; EC 2.7.11.30]
EP300 (142409009): E1A/CREB-binding protein [K04498; EC 2.3.1.48]
CREBBP (142416207): E1A/CREB-binding protein [K04498; EC 2.3.1.48]
SMAD2 (142402896): mothers against decapentaplegic homolog 2 [K04500]
SMAD4 (142403038): mothers against decapentaplegic homolog 4 [K04501]
142420626: mothers against decapentaplegic homolog 4 [K04501]
RHOA (142415776): Ras homolog gene family, member A [K04513]
ROCK1 (142406066): Rho-associated protein kinase 1 [K04514; EC 2.7.11.39]
NCOR1 (142417501): nuclear receptor co-repressor 1 [K04650]
CHRD (142412196): chordin [K04657]
142416114: noggin [K04658]
NOG (142417853): noggin [K04658]
DCN (142407406): decorin [K04660]
FST (142421684): follistatin [K04661]
BMP4 (142410784): bone morphogenetic protein 4 [K04662]
BMP5 (142407657): bone morphogenetic protein 5 [K04663]
GDF5 (142417073): growth differentiation factor 5 [K04664]
AMH (142420405): anti-mullerian hormone [K04665]
NODAL (142420036): nodal [K04666]
INHBA (142405704): inhibin beta A chain [K04667]
142407813: left-right determination factor [K04668]
ACVR2A (142414727): activin receptor type-2A [K04670; EC 2.7.11.30]
BMPR2 (142414779): bone morphogenetic protein receptor type-2 [K04671; EC 2.7.11.30]
AMHR2 (142420959): anti-mullerian hormone receptor type-2 [K04672; EC 2.7.11.30]
BMPR1A (142411389): bone morphogenetic protein receptor type-1A [K04673; EC 2.7.11.30]
TGFBR1 (142405716): TGF-beta receptor type-1 [K04674; EC 2.7.11.30]
SMAD1 (142409434): mothers against decapentaplegic homolog 1 [K04676]
SMAD6 (142411846): mothers against decapentaplegic homolog 6 [K04677]
142420664: mothers against decapentaplegic homolog 6 [K04677]
SMURF1 (142415824): E3 ubiquitin ligase SMURF1/2 [K04678; EC 2.3.2.26]
SMURF2 (142417771): E3 ubiquitin ligase SMURF1/2 [K04678; EC 2.3.2.26]
ZFYVE9 (142412880): MAD, mothers against decapentaplegic interacting protein [K04679]
ZFYVE16 (142421637): MAD, mothers against decapentaplegic interacting protein [K04679]
ID1 (142416837): DNA-binding protein inhibitor ID1 [K04680]
RBL1 (142417008): retinoblastoma-like protein 1 [K04681]
E2F5 (142406243): transcription factor E2F4/5 [K04682]
E2F4 (142413809): transcription factor E2F4/5 [K04682]
TFDP1 (142420970): transcription factor Dp-1 [K04683]
SP1 (142421092): transcription factor Sp1 [K04684]
PITX2 (142409355): paired-like homeodomain transcription factor 2 [K04686]
IFNG (142404614): interferon gamma [K04687]
RPS6KB2 (142410044): ribosomal protein S6 kinase beta [K04688; EC 2.7.11.1]
RPS6KB1 (142417334): ribosomal protein S6 kinase beta [K04688; EC 2.7.11.1]
HDAC2 (142408277): histone deacetylase 1/2 [K06067; EC 3.5.1.98]
HDAC1 (142419374): histone deacetylase 1/2 [K06067; EC 3.5.1.98]
TFRC (142412246): transferrin receptor [K06503]
NEO1 (142411547): neogenin [K06766]
FBN1 (142411712): fibrillin 1 [K06825]
142403823: RGM domain family member B [K06847]
RGMB (142421876): RGM domain family member B [K06847]
FMOD (142419105): fibromodulin [K08121]
BAMBI (142405330): BMP and activin membrane-bound inhibitor [K10162]
SIN3A (142411577): paired amphipathic helix protein Sin3a [K11644]
TGFB1 (142403755): transforming growth factor beta-1 [K13375]
TGFB2 (142407216): transforming growth factor beta-2 [K13376]
TGFB3 (142410547): transforming growth factor beta-3 [K13377]
ACVR1B (142420957): activin receptor type-1B [K13567; EC 2.7.11.30]
ACVR1C (142414572): activin receptor type-1C [K13568; EC 2.7.11.30]
BMPR1B (142409279): bone morphogenetic protein receptor type-1B [K13578; EC 2.7.11.30]
ACVR2B (142405261): activin receptor type-2B [K13596; EC 2.7.11.30]
TF (142412431): transferrin [K14736]
BMP6 (142405822): bone morphogenetic protein 6 [K16620]
BMP7 (142417065): bone morphogenetic protein 7 [K16621]
142419489: bone morphogenetic protein 8 [K16622]
SMAD5 (142414098): mothers against decapentaplegic homolog 5 [K16790]
SMAD9 (142404124): mothers against decapentaplegic homolog 9 [K16791]
THBS1 (142410443): thrombospondin 1 [K16857]
ID2 (142408053): DNA-binding protein inhibitor ID2 [K17693]
ID3 (142419430): DNA-binding protein inhibitor ID3 [K17694]
ID4 (142405778): DNA-binding protein inhibitor ID4 [K17695]
SKIL (142412147): Ski-like protein [K18499]
LEMD3 (142406329): inner nuclear membrane protein Man1 [K19410]
TGIF2 (142417009): homeobox protein TGIF2 [K19553]
NBL1 (142418625): neuroblastoma suppressor of tumorigenicity 1 [K19558]
LTBP1 (142407070): latent transforming growth factor beta binding protein 1 [K19559]
GDF6 (142406286): growth differentiation factor 6 [K20012]
GDF7 (142407626): growth differentiation factor 7 [K20013]
INHBB (142414711): inhibin beta B chain [K22687]
INHBC (142421149): inhibin beta C chain [K22688]
142421128: inhibin beta E chain [K22689]
RGMA (142411790): repulsive guidance molecule A [K23096]
HJV (142420805): hemojuvelin [K23100]
GREM2 (142407015): gremlin [K23318]
GREM1 (142409747): gremlin [K23318]
THSD4 (142411649): thrombospondin type-1 domain-containing protein 4 [K23377]
SMAD3 (142411847): mothers against decapentaplegic homolog 3 [K23605]
142403436: transferrin receptor protein 2 [K23910]
EMP3 (142403440): epithelial membrane protein 3 [K26257]
LRRC32 (142404433): transforming growth factor beta activator LRRC32 [K26316]
142415212: transforming growth factor beta activator LRRC32 [K26316]
NRROS (142412436): transforming growth factor beta activator LRRC33 [K26317]
SKI (142418409): Ski oncogene [K26503]
TMEM53 (142412800): transmembrane protein 53 [K28359]
